XMP biosynthesis via de novo pathway in Paraprevotella xylaniphila YIT 11841

Class: Purine metabolism. Proteins placed by automatic annotation (unreviewed entries).

Sub-pathway: XMP from IMP
Step 1 of 1: IMP dehydrogenase (EC 1.1.1.205). Genes: guaB (HMPREF9442_01031, F3QS74)
  IMP + NAD(+) + H2O = XMP + NADH + H(+) [RHEA:11708]
